Nitrate reduction (denitrification) in Cohaesibacter celericrescens

Class: Nitrogen metabolism. Proteins placed by automatic annotation (unreviewed entries).

Sub-pathway: dinitrogen from nitrate
Step 4 of 4: nitrous-oxide reductase (EC 1.7.2.4). Genes: nosZ (C0081_05640, A0A2N5XUE4)
  N2 + 2 Fe(III)-[cytochrome c] + H2O = nitrous oxide + 2 Fe(II)-[cytochrome c] + 2 H(+) [RHEA:43108]
